# Methane metabolism - Proteiniphilum saccharofermentans
KEGG pathway psac00680
Organism: Proteiniphilum saccharofermentans (Prokaryotes > Bacteria > Bacteroidota > Proteiniphilum)
The steps and any description are KEGG's general ones. This genome's genes are matched to them by orthology.
Class: Metabolism > Energy metabolism

Methane is metabolized principally by methanotrophs and methanogens in the global carbon cycle. Methanotrophs consume methane as the only source of carbon, while methanogens produce methane as a metabolic byproduct. Methylotrophs, which are microorganisms that can obtain energy for growth by oxidizing one-carbon compounds, such as methanol and methane, are situated between methanotrophs and methanogens. Methanogens can obtain energy for growth by converting a limited number of substrates to methane under anaerobic conditions. Three types of methanogenic pathways are known: CO2 to methane, methanol to methane, and acetate to methane. Methanogens use 2-mercaptoethanesulfonate (CoM; coenzyme M) as the terminal methyl carrier in methanogenesis and have four enzymes for CoM biosynthesis. Coenzyme B-Coenzyme M heterodisulfide reductase (Hdr), requiring for the final reaction steps of methanogenic pathway, is divided into two types: cytoplasmic HdrABC in most methanogens and membrane-bound HdrED in Methanosarcina species. In methanotrophs and methyltrophs methane is oxidized to form formaldehyde, which is at the diverging point for further oxidation to CO2 for energy source and assimilation for biosynthesis. There are three pathways that convert formaldehyde to C2 or C3 compounds: serine pathway, ribulose monophosphate pathway, and xylulose monophosphate pathway. The first two pathways are found in prokaryotes and the third is found in yeast. As a special case of methylotrophs, various amines can be used as carbon sources in trimethylamine metabolism.

[Serine biosynthesis, glycerate-3P => serine (module M00020, complete in this genome)]
1. 3-Phospho-D-glycerate => 3-Phosphonooxypyruvate. 3-Phospho-D-glycerate + NAD+ <=> 3-Phosphonooxypyruvate + NADH + H+ (R01513, EC 1.1.1.95). Catalysed by D-3-phosphoglycerate dehydrogenase / 2-oxoglutarate reductase: PSM36_0621.
2. 3-Phosphonooxypyruvate => O-Phospho-L-serine. O-Phospho-L-serine + 2-Oxoglutarate <=> 3-Phosphonooxypyruvate + L-Glutamate (R04173, EC 2.6.1.52). Catalysed by phosphoserine aminotransferase: serC (PSM36_0622).
3. O-Phospho-L-serine => L-Serine. O-Phospho-L-serine + H2O <=> L-Serine + Orthophosphate (R00582, EC 3.1.3.3). Catalysed by phosphoserine phosphatase: PSM36_0697.

[Formaldehyde assimilation, ribulose monophosphate pathway (module M00345, partly present)]
1. D-Ribulose 5-phosphate + Formaldehyde => D-arabino-Hex-3-ulose 6-phosphate. Reaction R05338. No gene is listed for this step.
2. D-arabino-Hex-3-ulose 6-phosphate => D-Fructose 6-phosphate. Reaction R05339. No gene is listed for this step.
3. D-Fructose 6-phosphate => D-Fructose 1,6-bisphosphate. ATP + D-Fructose 6-phosphate <=> ADP + D-Fructose 1,6-bisphosphate (R00756, EC 2.7.1.11). Catalysed by 6-phosphofructokinase 1: pfkA3 (PSM36_2139); ATP-dependent phosphofructokinase / diphosphate-dependent phosphofructokinase: pfkA1 (PSM36_0256).
4. D-Fructose 1,6-bisphosphate <=> D-Glyceraldehyde 3-phosphate. D-Fructose 1,6-bisphosphate <=> Glycerone phosphate + D-Glyceraldehyde 3-phosphate (R01068, EC 4.1.2.13). Catalysed by fructose-bisphosphate aldolase, class II: fba (PSM36_1889); fructose-bisphosphate aldolase, class I: fbaB (PSM36_0641).

[Further reactions]
* Glycine => L-Serine. 5,10-Methylenetetrahydrofolate + Glycine + H2O <=> Tetrahydrofolate + L-Serine (R00945, EC 2.1.2.1). Catalysed by glycine hydroxymethyltransferase: glyA (PSM36_2649).
* D-Glycerate => 2-Phospho-D-glycerate. D-Glycerate + ATP <=> 2-Phospho-D-glycerate + ADP (R08572, EC 2.7.1.165). Catalysed by glycerate 2-kinase: PSM36_1073.
* 2-Phospho-D-glycerate <=> Phosphoenolpyruvate. 2-Phospho-D-glycerate <=> Phosphoenolpyruvate + H2O (R00658, EC 4.2.1.11). Catalysed by enolase 1/2/3: eno (PSM36_2904).
* Oxaloacetate => (S)-Malate. (S)-Malate + NAD+ <=> Oxaloacetate + NADH + H+ (R00342, EC 1.1.1.37). Catalysed by malate dehydrogenase: mdh (PSM36_2514).
* Acetate <=> Acetyl phosphate. ATP + Acetate <=> ADP + Acetyl phosphate (R00315, EC 2.7.2.1). Catalysed by acetate kinase: ackA (PSM36_2750).
* Acetyl phosphate <=> Acetyl-CoA. Acetyl-CoA + Orthophosphate <=> CoA + Acetyl phosphate (R00230, EC 2.3.1.8). Catalysed by phosphate acetyltransferase: pta (PSM36_2748).
* Acetate <=> Acetyl-CoA. ATP + Acetate + CoA <=> AMP + Diphosphate + Acetyl-CoA (R00235, EC 6.2.1.1). Catalysed by acetyl-CoA synthetase: acsA (PSM36_3108), PSM36_1318.
* (2R)-3-Sulfolactate => 3-Sulfopyruvate. (2R)-3-Sulfolactate + NAD+ <=> 3-Sulfopyruvate + NADH + H+ (R07136, EC 1.1.1.37). Catalysed by malate dehydrogenase: mdh.
* L-Serine => 5,10-Methylenetetrahydromethanopterin. L-Serine + 5,6,7,8-Tetrahydromethanopterin <=> 5,10-Methylenetetrahydromethanopterin + Glycine + H2O (R09099, EC 2.1.2.1). Catalysed by glycine hydroxymethyltransferase: glyA.
* 2-Phospho-D-glycerate <=> 3-Phospho-D-glycerate (R01518, EC 5.4.2.11, 5.4.2.12). Catalysed by 2,3-bisphosphoglycerate-dependent phosphoglycerate mutase: gpmA (PSM36_3384); 2,3-bisphosphoglycerate-independent phosphoglycerate mutase: apgM (PSM36_0077).

[Compounds on the reference map, across all species]
CO2; Pyruvate; Acetyl-CoA; Acetate; Oxaloacetate; Glycine; Glyoxylate; Formate; L-Serine; Formaldehyde; Phosphoenolpyruvate; L-Tyrosine; D-Fructose 6-phosphate; Tetrahydrofolate; Glycerone phosphate; D-Glyceraldehyde 3-phosphate; Methanol; 5,10-Methylenetetrahydrofolate; (S)-Malate; Hydroxypyruvate; Glycerone; 3-Phospho-D-glycerate; D-Ribulose 5-phosphate; Methylamine; Acetyl phosphate; D-Xylulose 5-phosphate; CO; D-Glycerate; 2-Oxoadipate; D-Fructose 1,6-bisphosphate; Tyramine; Dimethylamine; Trimethylamine; Sulfoacetaldehyde; 2-Phospho-D-glycerate; Methanofuran; Coenzyme F420; Formylmethanofuran; O-Phospho-L-serine; S-Formylglutathione; N-Methyl-L-glutamate; Reduced coenzyme F420; Trimethylamine N-oxide; 5,6,7,8-Tetrahydromethanopterin; 5-Formyl-5,6,7,8-tetrahydromethanopterin; Methane; 3-Phosphonooxypyruvate; Coenzyme M; 2-(Methylthio)ethanesulfonate; 5,10-Methenyltetrahydromethanopterin; L-Malyl-CoA; 5,10-Methylenetetrahydromethanopterin; 5-Methyl-5,6,7,8-tetrahydromethanopterin; Coenzyme B; 5-Amino-6-(1-D-ribitylamino)uracil; Coenzyme M 7-mercaptoheptanoylthreonine-phosphate heterodisulfide; 3-Sulfopyruvate; D-arabino-Hex-3-ulose 6-phosphate; (2R)-O-Phospho-3-sulfolactate; (2R)-3-Sulfolactate; S-(Hydroxymethyl)glutathione; (R)-(Homo)2-citrate; 2-Oxopimelate; 2-Oxosuberate; 7-Oxoheptanoic acid; 7-Mercaptoheptanoic acid; 7-Mercaptoheptanoylthreonine; (-)-threo-Iso(homo)2-citrate; (R)-(Homo)3-citrate; (-)-threo-Iso(homo)3-citrate; 5-Methyl-H4SPT; Tetrahydrosarcinapterin; Coenzyme F420-3; Coenzyme F420-1; Coenzyme F420-0; 7,8-Didemethyl-8-hydroxy-5-deazariboflavin; (2S)-Lactyl-2-diphospho-5'-guanosine; (2S)-2-Phospholactate; cis-(Homo)2-aconitate; cis-(Homo)3-aconitate; gamma-Glutamyltyramine; (5-Formylfuran-3-yl)methyl phosphate; [5-(Aminomethyl)furan-3-yl]methyl phosphate; [5-(Aminomethyl)furan-3-yl]methyl diphosphate; (4-{4-[2-(gamma-L-Glutamylamino)ethyl]phenoxymethyl}furan-2-yl)methanamine; 5-Amino-5-(4-hydroxybenzyl)-6-(D-ribitylimino)-5,6-dihydrouracil; Dehydro coenzyme F420-0; Enolpyruvoyl-2-diphospho-5'-guanosine

[Modules complete in this genome]
* Serine biosynthesis, glycerate-3P => serine (M00020)

[Related pathways]
* Glycolysis / Gluconeogenesis; Pentose phosphate pathway; Glycine, serine and threonine metabolism; Lysine biosynthesis; Glyoxylate and dicarboxylate metabolism; Other carbon fixation pathways; Riboflavin metabolism; Folate biosynthesis; Nitrogen metabolism; Sulfur metabolism
